# Biotin metabolism - Lepisosteus oculatus (spotted gar)
KEGG pathway loc00780
Organism: Lepisosteus oculatus (spotted gar) (Eukaryotes > Animals > Fishes > other Actinopterygii)
The steps and any description are KEGG's general ones. This genome's genes are matched to them by orthology.
Class: Metabolism > Metabolism of cofactors and vitamins

[Reactions]
Malonyl-[acp] methyl ester => 3-Ketoglutaryl-[acp] methyl ester. Malonyl-[acp] methyl ester + Malonyl-[acyl-carrier protein] <=> 3-Ketoglutaryl-[acp] methyl ester + CO2 + Acyl-carrier protein (R10115, EC 2.3.1.179). Catalysed by 3-oxoacyl-[acyl-carrier-protein] synthase II: oxsm (102691692).
Glutaryl-[acp] methyl ester => 3-Ketopimeloyl-[acp] methyl ester. Glutaryl-[acp] methyl ester + Malonyl-[acyl-carrier protein] <=> 3-Ketopimeloyl-[acp] methyl ester + CO2 + Acyl-carrier protein (R10119, EC 2.3.1.179). Catalysed by 3-oxoacyl-[acyl-carrier-protein] synthase II: oxsm.
Biotin => Biotinyl-5'-AMP. ATP + Biotin <=> Diphosphate + Biotinyl-5'-AMP (R01074, EC 6.3.4.10, 6.3.4.11, 6.3.4.15, 6.3.4.9). Catalysed by biotin---protein ligase: hlcs (102690116).
Biotinyl-5'-AMP => Holo-[carboxylase]. Biotinyl-5'-AMP + Apo-[carboxylase] <=> AMP + Holo-[carboxylase] (R05145, EC 6.3.4.10, 6.3.4.11, 6.3.4.15, 6.3.4.9). Catalysed by biotin---protein ligase: hlcs.
Biocytin => L-Lysine + Biotin. Biocytin + H2O <=> Biotin + L-Lysine (R01077, EC 3.5.1.12). Catalysed by biotinidase: btd (102695279).
